IMP biosynthesis via de novo pathway in Acromyrmex echinatior

Class: Purine metabolism. Proteins placed by automatic annotation (unreviewed entries).

Sub-pathway: 5-amino-1-(5-phospho-D-ribosyl)imidazole from N(2)-formyl-N(1)-(5-phospho-D-ribosyl)glycinamide
Step 1 of 2: phosphoribosylformylglycinamidine synthase (EC 6.3.5.3). Genes: G5I_02414 (F4WA86)
  N(2)-formyl-N(1)-(5-phospho-beta-D-ribosyl)glycinamide + L-glutamine + ATP + H2O = 2-formamido-N(1)-(5-O-phospho-beta-D-ribosyl)acetamidine + L-glutamate + ADP + phosphate + H(+) [RHEA:17129]
Step 2 of 2: phosphoribosylformylglycinamidine cyclo-ligase (EC 6.3.3.1); phosphoribosylamine--glycine ligase (EC 6.3.4.13); phosphoribosylglycinamide formyltransferase 1 (EC 2.1.2.2). Genes: G5I_11456 (F4WZJ9)
  2-formamido-N(1)-(5-O-phospho-beta-D-ribosyl)acetamidine + ATP = 5-amino-1-(5-phospho-beta-D-ribosyl)imidazole + ADP + phosphate + H(+) [RHEA:23032]
  5-phospho-beta-D-ribosylamine + glycine + ATP = N(1)-(5-phospho-beta-D-ribosyl)glycinamide + ADP + phosphate + H(+) [RHEA:17453]
  N(1)-(5-phospho-beta-D-ribosyl)glycinamide + (6R)-10-formyltetrahydrofolate = N(2)-formyl-N(1)-(5-phospho-beta-D-ribosyl)glycinamide + (6S)-5,6,7,8-tetrahydrofolate + H(+) [RHEA:15053]

Sub-pathway: 5-amino-1-(5-phospho-D-ribosyl)imidazole-4-carboxamide from 5-amino-1-(5-phospho-D-ribosyl)imidazole-4-carboxylate
Step 2 of 2: adenylosuccinate lyase (EC 4.3.2.2). Genes: G5I_12626 (F4X2U5)
  (2S)-2-[5-amino-1-(5-phospho-beta-D-ribosyl)imidazole-4-carboxamido]succinate = 5-amino-1-(5-phospho-beta-D-ribosyl)imidazole-4-carboxamide + fumarate [RHEA:23920]
  N(6)-(1,2-dicarboxyethyl)-AMP = fumarate + AMP [RHEA:16853]

Sub-pathway: IMP from 5-formamido-1-(5-phospho-D-ribosyl)imidazole-4-carboxamide
Step 1 of 1: IMP cyclohydrolase (EC 3.5.4.10); phosphoribosylaminoimidazolecarboxamide formyltransferase (EC 2.1.2.3). Genes: G5I_04328 (F4WFC1)
  IMP + H2O = 5-formamido-1-(5-phospho-D-ribosyl)imidazole-4-carboxamide [RHEA:18445]
  (6R)-10-formyltetrahydrofolate + 5-amino-1-(5-phospho-beta-D-ribosyl)imidazole-4-carboxamide = 5-formamido-1-(5-phospho-D-ribosyl)imidazole-4-carboxamide + (6S)-5,6,7,8-tetrahydrofolate [RHEA:22192]
  10-formyldihydrofolate + 5-amino-1-(5-phospho-beta-D-ribosyl)imidazole-4-carboxamide = 5-formamido-1-(5-phospho-D-ribosyl)imidazole-4-carboxamide + 7,8-dihydrofolate [RHEA:59144]

Sub-pathway: N(1)-(5-phospho-D-ribosyl)glycinamide from 5-phospho-alpha-D-ribose 1-diphosphate
Step 1 of 2: amidophosphoribosyltransferase (EC 2.4.2.14). Genes: G5I_04368 (F4WFG0)
  5-phospho-beta-D-ribosylamine + L-glutamate + diphosphate = 5-phospho-alpha-D-ribose 1-diphosphate + L-glutamine + H2O [RHEA:14905]

Not placed at a step:
Other members. Genes: G5I_04367 (F4WFF9)
